Urea cycle in Araneus ventricosus

Class: Nitrogen metabolism. Proteins placed by automatic annotation (unreviewed entries).

Sub-pathway: (N(omega)-L-arginino)succinate from L-aspartate and L-citrulline
Step 1 of 1: argininosuccinate synthase (EC 6.3.4.5). Genes: ass1 (AVEN_5556_1, A0A4Y2DXV6)
  L-citrulline + L-aspartate + ATP = 2-(N(omega)-L-arginino)succinate + AMP + diphosphate + H(+) [RHEA:10932]

Sub-pathway: L-ornithine and urea from L-arginine
Step 1 of 1: arginase (EC 3.5.3.1). Genes: ARG2 (AVEN_257338_1, A0A4Y2C8P3)
  L-arginine + H2O = urea + L-ornithine [RHEA:20569]
